IMP biosynthesis via de novo pathway in Nocardioides cavernaquae

Class: Purine metabolism. Proteins placed by automatic annotation (unreviewed entries).

Sub-pathway: IMP from 5-formamido-1-(5-phospho-D-ribosyl)imidazole-4-carboxamide
Step 1 of 1: IMP cyclohydrolase (EC 3.5.4.10); phosphoribosylaminoimidazolecarboxamide formyltransferase (EC 2.1.2.3). Genes: purH (D4739_10025, A0A3A5HDE5)
  IMP + H2O = 5-formamido-1-(5-phospho-D-ribosyl)imidazole-4-carboxamide [RHEA:18445]
  (6R)-10-formyltetrahydrofolate + 5-amino-1-(5-phospho-beta-D-ribosyl)imidazole-4-carboxamide = 5-formamido-1-(5-phospho-D-ribosyl)imidazole-4-carboxamide + (6S)-5,6,7,8-tetrahydrofolate [RHEA:22192]

Sub-pathway: N(1)-(5-phospho-D-ribosyl)glycinamide from 5-phospho-alpha-D-ribose 1-diphosphate
Step 1 of 2: amidophosphoribosyltransferase (EC 2.4.2.14). Genes: purF (D4739_04045, A0A3A5H4C9)
  5-phospho-beta-D-ribosylamine + L-glutamate + diphosphate = 5-phospho-alpha-D-ribose 1-diphosphate + L-glutamine + H2O [RHEA:14905]
Step 2 of 2: phosphoribosylamine--glycine ligase (EC 6.3.4.13). Genes: purD (D4739_04160, A0A3A5H4E9)
  5-phospho-beta-D-ribosylamine + glycine + ATP = N(1)-(5-phospho-beta-D-ribosyl)glycinamide + ADP + phosphate + H(+) [RHEA:17453]

Sub-pathway: N(2)-formyl-N(1)-(5-phospho-D-ribosyl)glycinamide from N(1)-(5-phospho-D-ribosyl)glycinamide (10-formyl THF route)
Step 1 of 1: phosphoribosylglycinamide formyltransferase 1 (EC 2.1.2.2). Genes: purN (D4739_10020, A0A3A5HAT5)
  N(1)-(5-phospho-beta-D-ribosyl)glycinamide + (6R)-10-formyltetrahydrofolate = N(2)-formyl-N(1)-(5-phospho-beta-D-ribosyl)glycinamide + (6S)-5,6,7,8-tetrahydrofolate + H(+) [RHEA:15053]

Sub-pathway: N(2)-formyl-N(1)-(5-phospho-D-ribosyl)glycinamide from N(1)-(5-phospho-D-ribosyl)glycinamide (formate route)
Step 1 of 1: phosphoribosylglycinamide formyltransferase 2 (EC 6.3.1.21). Genes: purT (D4739_13005, A0A3A5H9I2)
  N(1)-(5-phospho-beta-D-ribosyl)glycinamide + formate + ATP = N(2)-formyl-N(1)-(5-phospho-beta-D-ribosyl)glycinamide + ADP + phosphate + H(+) [RHEA:24829]

Sub-pathway: 5-amino-1-(5-phospho-D-ribosyl)imidazole from N(2)-formyl-N(1)-(5-phospho-D-ribosyl)glycinamide
Step 1 of 2: phosphoribosylformylglycinamidine synthase (EC 6.3.5.3). Genes: purS (D4739_04115, A0A3A5H422), purL (D4739_04075, A0A3A5HBX4)
  N(2)-formyl-N(1)-(5-phospho-beta-D-ribosyl)glycinamide + L-glutamine + ATP + H2O = 2-formamido-N(1)-(5-O-phospho-beta-D-ribosyl)acetamidine + L-glutamate + ADP + phosphate + H(+) [RHEA:17129]
Step 1 of 2: phosphoribosylformylglycinamidine synthase (EC 6.3.5.3); glutaminase (EC 3.5.1.2). Genes: purQ (D4739_04110, A0A3A5H4E0)
  N(2)-formyl-N(1)-(5-phospho-beta-D-ribosyl)glycinamide + L-glutamine + ATP + H2O = 2-formamido-N(1)-(5-O-phospho-beta-D-ribosyl)acetamidine + L-glutamate + ADP + phosphate + H(+) [RHEA:17129]
  L-glutamine + H2O = L-glutamate + NH4(+) [RHEA:15889]
Step 2 of 2: phosphoribosylformylglycinamidine cyclo-ligase (EC 6.3.3.1). Genes: purM (D4739_04040, A0A3A5H6A3)
  2-formamido-N(1)-(5-O-phospho-beta-D-ribosyl)acetamidine + ATP = 5-amino-1-(5-phospho-beta-D-ribosyl)imidazole + ADP + phosphate + H(+) [RHEA:23032]

Sub-pathway: 5-amino-1-(5-phospho-D-ribosyl)imidazole-4-carboxylate from 5-amino-1-(5-phospho-D-ribosyl)imidazole (N5-CAIR route)
Step 1 of 2: 5-(carboxyamino)imidazole ribonucleotide synthase (EC 6.3.4.18). Genes: purK (D4739_10520, A0A3A5H7H7)
  5-amino-1-(5-phospho-beta-D-ribosyl)imidazole + hydrogencarbonate + ATP = 5-carboxyamino-1-(5-phospho-D-ribosyl)imidazole + ADP + phosphate + 2 H(+) [RHEA:19317]
Step 2 of 2: 5-(carboxyamino)imidazole ribonucleotide mutase (EC 5.4.99.18). Genes: purE (D4739_10525, A0A3A5HFT8)
  5-carboxyamino-1-(5-phospho-D-ribosyl)imidazole + H(+) = 5-amino-1-(5-phospho-D-ribosyl)imidazole-4-carboxylate [RHEA:13193]

Sub-pathway: 5-amino-1-(5-phospho-D-ribosyl)imidazole-4-carboxamide from 5-amino-1-(5-phospho-D-ribosyl)imidazole-4-carboxylate
Step 1 of 2: phosphoribosylaminoimidazolesuccinocarboxamide synthase (EC 6.3.2.6). Genes: purC (D4739_04135, A0A3A5HBY8)
  5-amino-1-(5-phospho-D-ribosyl)imidazole-4-carboxylate + L-aspartate + ATP = (2S)-2-[5-amino-1-(5-phospho-beta-D-ribosyl)imidazole-4-carboxamido]succinate + ADP + phosphate + 2 H(+) [RHEA:22628]
Step 2 of 2: adenylosuccinate lyase (EC 4.3.2.2). Genes: D4739_04150 (A0A3A5HBS5)
  N(6)-(1,2-dicarboxyethyl)-AMP = fumarate + AMP [RHEA:16853]
  (2S)-2-[5-amino-1-(5-phospho-beta-D-ribosyl)imidazole-4-carboxamido]succinate = 5-amino-1-(5-phospho-beta-D-ribosyl)imidazole-4-carboxamide + fumarate [RHEA:23920]

Sub-pathway: formate from 10-formyl-5,6,7,8-tetrahydrofolate
Step 1 of 1: formyltetrahydrofolate deformylase (EC 3.5.1.10). Genes: purU (D4739_08695, A0A3A5H6Y9)
  (6R)-10-formyltetrahydrofolate + H2O = (6S)-5,6,7,8-tetrahydrofolate + formate + H(+) [RHEA:19833]
